XMP biosynthesis via de novo pathway in Talaromyces pinophilus

Class: Purine metabolism. Proteins placed by automatic annotation (unreviewed entries).

Sub-pathway: XMP from IMP
Step 1 of 1: IMP dehydrogenase (EC 1.1.1.205). Genes: TCE0_022r06386 (A0A6V8H9V7)
  IMP + NAD(+) + H2O = XMP + NADH + H(+) [RHEA:11708]
